# Glyoxylate and dicarboxylate metabolism - Aurantimicrobium minutum
KEGG pathway amin00630
Organism: Aurantimicrobium minutum (Prokaryotes > Bacteria > Actinomycetota > Aurantimicrobium)
Derived from the reference map by orthology, which does not show that the pathway is active here.
Only part of this genome's gene assignments is listed here.
Class: Metabolism > Carbohydrate metabolism

Reactions
  Propanoyl-CoA => (S)-Methylmalonyl-CoA. ATP + Propanoyl-CoA + HCO3- <=> ADP + Orthophosphate + (S)-Methylmalonyl-CoA (R01859, EC 6.4.1.3). Catalysed by acetyl-CoA/propionyl-CoA/long-chain acyl-CoA carboxylase, biotin carboxylase, biotin carboxyl carrier protein: AUMI_11100; propionyl-CoA/long-chain acyl-CoA carboxylase carboxyl transferase subunit: AUMI_11140.
  2-Phosphoglycolate => Glycolate. 2-Phosphoglycolate + H2O <=> Glycolate + Orthophosphate (R01334, EC 3.1.3.18). Catalysed by phosphoglycolate phosphatase: AUMI_113510, AUMI_113530.
  Glycine => L-Serine. 5,10-Methylenetetrahydrofolate + Glycine + H2O <=> Tetrahydrofolate + L-Serine (R00945, EC 2.1.2.1). Catalysed by glycine hydroxymethyltransferase: AUMI_111130.
  Glycine => Ammonia. Glycine + Tetrahydrofolate + NAD+ <=> 5,10-Methylenetetrahydrofolate + Ammonia + CO2 + NADH + H+ (R01221, EC 1.4.1.27). Catalysed by glycine cleavage system P protein (glycine dehydrogenase): AUMI_18980; dihydrolipoyl dehydrogenase: AUMI_14750; glycine cleavage system T protein (aminomethyltransferase): AUMI_19000; glycine cleavage system H protein: AUMI_18990.
  Acetyl-CoA + Oxaloacetate <=> Citrate. Citrate + CoA <=> Acetyl-CoA + H2O + Oxaloacetate (R00351, EC 2.3.3.1, 2.3.3.5). Catalysed by citrate synthase: AUMI_18860; 2-methylcitrate synthase: AUMI_17070.
  Citrate <=> cis-Aconitate. Citrate <=> cis-Aconitate + H2O (R01325, EC 4.2.1.3). Catalysed by aconitate hydratase: AUMI_14890.
  cis-Aconitate <=> Isocitrate. Isocitrate <=> cis-Aconitate + H2O (R01900, EC 4.2.1.3). Catalysed by aconitate hydratase: AUMI_14890.
  2-Oxoglutarate + Glyoxylate => 2-Hydroxy-3-oxoadipate. 2-Hydroxy-3-oxoadipate + CO2 <=> 2-Oxoglutarate + Glyoxylate (R00474, EC 2.2.1.5). Catalysed by multifunctional 2-oxoglutarate metabolism enzyme: AUMI_11700.
  L-Glutamate => L-Glutamine. ATP + L-Glutamate + Ammonia <=> ADP + Orthophosphate + L-Glutamine (R00253, EC 6.3.1.2). Catalysed by glutamine synthetase: AUMI_10020, AUMI_115730, AUMI_14660, AUMI_14680, AUMI_18190.
  Acetate => Acetyl-CoA. ATP + Acetate + CoA <=> AMP + Diphosphate + Acetyl-CoA (R00235, EC 6.2.1.1). Catalysed by acetyl-CoA synthetase: AUMI_10650.
  N-Formylderivatives => Formate. 10-Formyltetrahydrofolate + H2O <=> Formate + Tetrahydrofolate (R00944, EC 3.5.1.10). Catalysed by formyltetrahydrofolate deformylase: AUMI_111140.

Modules complete in this genome
  Glycine cleavage system (M00621)
